Organism: Lupinus albus
Source: MapMan bin assignment (PLAZA 5.0)

Genes assigned to this bin (2):
- Lalb_Chr03g0031901
- Lalb_Chr19g0133161

MapMan bin: Cell cycle organisation > mitosis and meiosis > metaphase to anaphase transition > Anaphase-Promoting Complex/Cyclosome (APC/C)-dependent ubiquitination > APC/C E3 ubiquitin protein ligase complex > arc lamp subcomplex > component APC8
Identifier: 13.3.3.1.1.2.4
Parent bin: Cell cycle organisation > mitosis and meiosis > metaphase to anaphase transition > Anaphase-Promoting Complex/Cyclosome (APC/C)-dependent ubiquitination > APC/C E3 ubiquitin protein ligase complex > arc lamp subcomplex
